phenylpropanoid biosynthesis, initial reactions

Organism: Cannabis sativa Purple Kush
Source: Csativa_pkCyc enzyme list, placed on PMN pathways by enzyme name (computationally predicted pathway/genome database)

Identifier: PWY1F-467
Pathway class: Cinnamate Biosynthesis
Part of: superpathway of scopolin and esculin biosynthesis
Linked pathways: 4-coumarate -> free phenylpropanoid acid biosynthesis -> phenylpropanoid biosynthesis -> flavonoid biosynthesis
Evidence in the reference record: experimental
References: PMID 15276452, 9449848, 9235908

Summary (from the reference record of this pathway):
The enzyme catalyzing the reaction from phenylalanin to trans-cinnamate, i.e. phenylalanine ammonia-lyase (PAL) has been characterized in Arabidopsis thaliana [PMID 15276452]. The next step is catalyzed by a cytochrome P450 dependent monooxygenase, i.e. cinnamate-4-hydroxylase that has been found together with its corresponding reductase in Arabidopsis. Its molecular function has been confirmed as recombinant proteins in yeast [PMID 9449848] [PMID 9235908]. Coumarate is a branching compound that gives rise to a variety of secondary compounds such as flavonoids, stilbenes and lignin.

Reaction steps:
1. L-phenylalanine => trans-cinnamate + ammonium (EC 4.3.1.25, 4.3.1.24; PHENYLALANINE-AMMONIA-LYASE-RXN)
   enzyme: phenylalanine ammonia-lyase, encoded by PK01573.1, PK11939.1, PK10842.1, PK10792.1, PK15823.1, PK11644.1, PK29072.1, PK24900.1, PK11908.1
2. H+ + trans-cinnamate + dioxygen + NADPH => H2O + NADP+ + 4-coumarate (EC 1.14.13.11; TRANS-CINNAMATE-4-MONOOXYGENASE-RXN)
   enzyme: cinnamate 4-hydroxylase, encoded by PK08625.1, PK14662.1

Genes (11): PK01573.1, PK11939.1, PK10842.1, PK10792.1, PK15823.1, PK11644.1, PK29072.1, PK24900.1, PK11908.1, PK08625.1, PK14662.1
